CMP-3-deoxy-D-manno-octulosonate biosynthesis in Cognatiluteimonas weifangensis

Class: Nucleotide-sugar biosynthesis. Proteins placed by automatic annotation (unreviewed entries).

Sub-pathway: CMP-3-deoxy-D-manno-octulosonate from 3-deoxy-D-manno-octulosonate and CTP
Step 1 of 1: 3-deoxy-manno-octulosonate cytidylyltransferase (EC 2.7.7.38). Genes: kdsB (D0Y53_04980, A0A372DNN8)
  3-deoxy-alpha-D-manno-oct-2-ulosonate + CTP = CMP-3-deoxy-beta-D-manno-octulosonate + diphosphate [RHEA:23448]
